EMBL GEMs Bacillus dielmoensis: Energy Metabolism
Organism: Bacillus dielmoensis
3 reactions and 3 genes.
The model file names no subsystems; reactions are grouped by the subsystem or pathway that their identifiers have in BiGG, VMH, KEGG or MetaCyc, so a group may be only a fragment of its pathway.

- FADH2 + Menaquinone 8 → FAD + Menaquinol 8 in the cytosol. Menaquinone:FAD oxidoreductase, encoded by WP_042455908.1 and WP_042455911.1 and WP_042463653.1.
- 2 H2 + NADP+ + Ferredoxin (oxidized form 4:2) ⇌ 3 H+ + NADPH + Ferredoxin (reduced form 4:2) in the cytosol. Ferredoxin NADPH linked hydrogenase, no gene assigned.
- FADH2 + 2 NAD+ + Ferredoxin (reduced form 4:2) ⇌ FAD + 2 NADH + Ferredoxin (oxidized form 4:2) in the cytosol. NAD:FAD oxidoreductase, encoded by WP_042455908.1 and WP_042455911.1.